Organism: Acidovorax delafieldii 2AN. Proteins placed by automatic annotation (unreviewed entries).

Sub-pathway: (S)-malate from isocitrate
Step 2 of 2: malate synthase (EC 2.3.3.9). Genes: glcB (AcdelDRAFT_2244, C5T5R4)
  glyoxylate + acetyl-CoA + H2O = (S)-malate + CoA + H(+) [RHEA:18181]

Pathway: glyoxylate cycle (carbohydrate metabolism) in Acidovorax delafieldii 2AN.
